Organism: Calamus simplicifolius
Source: MapMan bin assignment (PLAZA 5.0)

Genes assigned to this bin (6):
CALSI_Maker00014362, CALSI_Maker00020844, CALSI_Maker00025087, CALSI_Maker00025603, CALSI_Maker00026315, CALSI_Maker00036692

MapMan bin: Protein biosynthesis > ribosome biogenesis > large ribosomal subunit (LSU) > LSU proteome > component RPL12
Identifier: 17.1.2.1.12
Parent bin: Protein biosynthesis > ribosome biogenesis > large ribosomal subunit (LSU) > LSU proteome
